Molybdopterin biosynthesis in Candidatus Thiodiazotropha endolucinida

Class: Cofactor biosynthesis. Proteins placed by automatic annotation (unreviewed entries).

Member: molybdopterin synthase (EC 2.8.1.12). Genes: moaE (CODIS_17610, A0A7Z1AFK4)
  2 [molybdopterin-synthase sulfur-carrier protein]-C-terminal-Gly-aminoethanethioate + cyclic pyranopterin phosphate + H2O = molybdopterin + 2 [molybdopterin-synthase sulfur-carrier protein]-C-terminal Gly-Gly + 2 H(+) [RHEA:26333]
Member: molybdopterin molybdotransferase (EC 2.10.1.1). Genes: moeA_2 (CODIS_35290, A0A7Z0VIG4), moeA_1 (CODIS_17590, A0A7Z1AFE2)
  adenylyl-molybdopterin + molybdate = Mo-molybdopterin + AMP + H(+) [RHEA:35047]
Member: GTP 3',8-cyclase (EC 4.1.99.22). Genes: moaA_2 (CODIS_34980, A0A7Z0VIR5), moaA_1 (CODIS_25410, A0A7Z0VLC3)
  GTP + AH2 + S-adenosyl-L-methionine = (8S)-3',8-cyclo-7,8-dihydroguanosine 5'-triphosphate + 5'-deoxyadenosine + L-methionine + A + H(+) [RHEA:49576]
Member: cyclic pyranopterin monophosphate synthase (EC 4.6.1.17). Genes: moaC (CODIS_03070, A0A7Z0VNY1)
  (8S)-3',8-cyclo-7,8-dihydroguanosine 5'-triphosphate = cyclic pyranopterin phosphate + diphosphate [RHEA:49580]
Other members. Genes: moaB_2 (CODIS_35180, A0A7Z0VIG2), moaD (CODIS_17600, A0A7Z1AFJ5), moaB_1 (CODIS_17580, A0A7Z1AGC8)
